Pathway: Peptidoglycan biosynthesis - Lacinutrix neustonica
KEGG pathway lnu00550
Organism: Lacinutrix neustonica (Prokaryotes > Bacteria > Bacteroidota > Lacinutrix)
Derived from the reference map by orthology, which does not show that the pathway is active here.
Class: Metabolism > Glycan biosynthesis and metabolism

[Reactions]
- UDP-N-acetyl-3-(1-carboxyvinyl)-D-glucosamine => UDP-N-acetylmuramate. UDP-N-acetylmuramate + NAD+ <=> UDP-N-acetyl-3-(1-carboxyvinyl)-D-glucosamine + NADH + H+ (R03191, EC 1.3.1.98). Catalysed by UDP-N-acetylmuramate dehydrogenase: murB (N7U66_09390).
- UDP-N-acetylmuramoyl-L-alanyl-gamma-D-glutamyl-L-lysine + D-Alanyl-D-alanine => UDPMurNAc(oyl-L-Ala-D-gamma-Glu-L-Lys-D-Ala-D-Ala). ATP + UDP-N-acetylmuramoyl-L-alanyl-gamma-D-glutamyl-L-lysine + D-Alanyl-D-alanine <=> ADP + Orthophosphate + UDPMurNAc(oyl-L-Ala-D-gamma-Glu-L-Lys-D-Ala-D-Ala) (R04573, EC 6.3.2.10). Catalysed by UDP-N-acetylmuramoyl-tripeptide--D-alanyl-D-alanine ligase: murF (N7U66_08000).
- UDP-N-acetylmuramoyl-L-alanyl-gamma-D-glutamyl-meso-2,6-diaminopimelate + D-Alanyl-D-alanine => UDP-N-acetylmuramoyl-L-alanyl-D-glutamyl-6-carboxy-L-lysyl-D-alanyl-D-alanine. ATP + UDP-N-acetylmuramoyl-L-alanyl-gamma-D-glutamyl-meso-2,6-diaminopimelate + D-Alanyl-D-alanine <=> ADP + Orthophosphate + UDP-N-acetylmuramoyl-L-alanyl-D-glutamyl-6-carboxy-L-lysyl-D-alanyl-D-alanine (R04617, EC 6.3.2.10). Catalysed by UDP-N-acetylmuramoyl-tripeptide--D-alanyl-D-alanine ligase: murF.
- UDP-N-acetyl-3-(1-carboxyvinyl)-D-glucosamine => UDP-N-acetylmuramate. UDP-N-acetylmuramate + NADP+ <=> UDP-N-acetyl-3-(1-carboxyvinyl)-D-glucosamine + NADPH + H+ (R03192, EC 1.3.1.98). Catalysed by UDP-N-acetylmuramate dehydrogenase: murB.
- D-Alanine <=> D-Alanyl-D-alanine. ATP + 2 D-Alanine <=> ADP + Orthophosphate + D-Alanyl-D-alanine (R01150, EC 6.3.2.4). Catalysed by D-alanine-D-alanine ligase: N7U66_07755.
- di-trans,poly-cis-Undecaprenyl diphosphate => di-trans,poly-cis-Undecaprenyl phosphate. di-trans,poly-cis-Undecaprenyl diphosphate + H2O <=> di-trans,poly-cis-Undecaprenyl phosphate + Orthophosphate (R05627, EC 3.6.1.27). Catalysed by undecaprenyl-diphosphatase: N7U66_14415; undecaprenyl-diphosphatase: N7U66_08650.

[Other genes on the map]
- mtgA (N7U66_12085): monofunctional biosynthetic peptidoglycan transglycosylase [K03814; EC 2.4.99.28]
- N7U66_13900: transglycosylase domain-containing protein [K05366; EC 2.4.99.28, 3.4.16.4]
